# Glycosaminoglycan biosynthesis - chondroitin sulfate / dermatan sulfate - Schistosoma mansoni
KEGG pathway smm00532
Organism: Schistosoma mansoni (Eukaryotes > Animals > other Protostomes > Flatworms)
Projected from a reference pathway through KEGG orthologs, so not all of it need apply to this organism.
Class: Metabolism > Glycan biosynthesis and metabolism

Glycosaminoglycans (GAGs) are linear polysaccharide chains consisting of repeating disaccharide units and form proteglycans by covalently attaching to their core proteins. Chondroitin sulfate (CS) is a glycosaminoglycan with the disaccharide unit of beta-D-galactosamine (GalNAc) and beta-D-glucuronic acid (GlcA), and often modified with ester-linked sulfate at certain positions. Dermatan sulfate (DS) is a modified form of CS, in which a portion of D-glucuronate residues is epimerized to L-iduronates (IdoA). CS and DS are linked to serine residues in core proteins via a linkage tetrasaccharide formed by the transfer of xylose and three more residues. The assembly process of CS is initiated by transferring GalNAc residue to the linkage tetrasaccharide. The polymerization is catalyzed by bifunctional enzymes (chondroitin synthases) possessing both beta 1,3 glucuronosyltransferase and beta 1,4 N-acetylgalactosaminyltransferase activities. Chondroitin polymerization also requires the action of the chondroitin polymerizing factor. There are various O-sulfation patterns in CS and DS, where 4-O sulfation and 6-O sulfation of GalNAc and 2-O-sulfation of the uronic acids (GlcA / IdoA) are mainly found.

Glycosaminoglycan biosynthesis, linkage tetrasaccharide (module M00057, partly present):
1) [Protein]-L-serine => (Xyl)1 (Ser)1. UDP-D-xylose + [Protein]-L-serine <=> UDP + G00154 (R05925, EC 2.4.2.26). Catalysed by protein xylosyltransferase: Smp_128310.
2) (Xyl)1 (Ser)1 => (Gal)1 (Xyl)1 (Ser)1. UDP-D-galactose + G00154 <=> UDP + G00155 (R05926, EC 2.4.1.133). Catalysed by xylosylprotein 4-beta-galactosyltransferase: Smp_210290.
3) (Gal)1 (Xyl)1 (Ser)1 => (Gal)2 (Xyl)1 (Ser)1. Reaction R05927. No gene is listed for this step.
4) (Gal)2 (Xyl)1 (Ser)1 => (Gal)2 (GlcA)1 (Xyl)1 (Ser)1. UDP-D-glucuronate + G00156 <=> UDP + G00157 (R05928, EC 2.4.1.135). Catalysed by galactosylgalactosylxylosylprotein 3-beta-glucuronosyltransferase 3: Smp_083130.
